Butanoate metabolism in Adlercreutzia hattorii
Subsystem of 2707299.3 (emmamglass/ProbioticsAndWomensHealth), a genome-scale metabolic model of Adlercreutzia hattorii. It holds 7 reactions and 4 genes.
The model file names no subsystems; reactions are grouped by the subsystem or pathway that their identifiers have in BiGG, VMH, KEGG or MetaCyc, so a group may be only a fragment of its pathway.
Identifiers like gtl:EP073_02575 are KEGG genes, often of other species, which seem to stand in for this genome's matching genes.

1. rxn02527, EC 1.1.1.-
   Butanal + NADH + H+ <=> n-Butanol + NAD  (cytosol)
   Genes: gtl:EP073_02575 or bsca:BBSC_0881

2. ENZRXN-201-RXN, EC 1.1.1.-
   NADPH + H+ + Butanal <=> NADP + n-Butanol  (cytosol)
   Genes: gtl:EP073_02575 or bsca:BBSC_0881

3. RXN-8889, EC 2.8.3.-
   4-Hydroxybutanoate + Acetyl-CoA <=> 4-Hydroxybutyryl-CoA + Acetate  (cytosol)
   Genes: med:MELS_0437

4. (S,S)-Butane-2,3-diol:NAD+ oxidoreductase, EC 1.1.1.76
   (S,S)-2,3-Butanediol + NAD <=> NADH + H+ + ACTN  (cytosol)
   Genes: eel:EUBELI_00707

5. Acetoin:NAD+ oxidoreductase, EC 1.1.1.-, 1.1.1.304, 1.1.1.5
   ACTN + NAD <=> DTYL + NADH + H+  (cytosol)
   Genes: eel:EUBELI_00707

6. (R)-Acetoin:NAD+ oxidoreductase, EC 1.1.1.303
   (-)-acetoin + NAD <=> NADH + H+ + DTYL  (cytosol)
   Genes: eel:EUBELI_00707

7. (R,R)-Butane-2,3-diol:NAD+ oxidoreductase, EC 1.1.1.4
   BDOH + NAD <=> NADH + H+ + ACTN  (cytosol)
   Genes: eel:EUBELI_00707